Drug metabolism - cytochrome P450 in Candidatus Jidaibacter acanthamoebae
Subsystem of 86105.3 (emmamglass/ProbioticsAndWomensHealth), a genome-scale metabolic model of Candidatus Jidaibacter acanthamoebae. It holds 4 reactions and 4 genes.
The model file names no subsystems; reactions are grouped by the subsystem or pathway that their identifiers have in BiGG, VMH, KEGG or MetaCyc, so a group may be only a fragment of its pathway.
The model names genes by KEGG entries, such as bcf:bcf_17305. These are probably homologs, not this organism's own genes.

- 2-Phenyl-1,3-propanediol monocarbamate + NAD ⇌ 3-Carbamoyl-2-phenylpropionaldehyde + NADH + H+ in the cytosol. 2-phenyl-1,3-propanediol monocarbamate:NAD+ oxidoreductase (EC 1.1.1.1), encoded by bcf:bcf_17305 or lil:LA_0325.
- 4-Hydroxy-5-phenyltetrahydro-1,3-oxazin-2-one + NAD → 5-Phenyl-1,3-oxazinane-2,4-dione + NADH + H+ in the cytosol. 4-hydroxy-5-phenyltetrahydro-1,3-oxazin-2-one:NAD+ oxidoreductase (EC 1.1.1.1), encoded by bcf:bcf_17305 or lil:LA_0325.
- Aldophosphamide + NADH + H+ ⇌ Alcophosphamide + NAD in the cytosol. alcophosphamide:NAD+ oxidoreductase (EC 1.1.1.1), encoded by bcf:bcf_17305 or lil:LA_0325.
- GSH + Aldophosphamide ⇌ 4-Glutathionyl cyclophosphamide + H2O in the cytosol. 4-Glutathionyl Cyclophosphamide Hydrolase (EC 2.5.1.18), encoded by eaa:I862_06320 or eaa:I862_00540.